Vitamin B6 metabolism in Lachnospiraceae nov ERR1022436
Subsystem of AGORA2 Lachnospiraceae nov ERR1022436, a genome-scale metabolic model of Lachnospiraceae nov ERR1022436, version 2.01. It holds 7 reactions and 4 genes.
Reactions are grouped by the subsystem they have in other AGORA2 strains.

1. Erythrose 4-phosphate dehydrogenase, EC 1.2.1.72
   D-Erythrose 4-phosphate + Water + Nicotinamide adenine dinucleotide ⇌ 4-Phospho-D-erythronate + 2 proton + Nicotinamide adenine dinucleotide - reduced  (cytoplasm)
   Genes: ERR1022436.contigs.RAST.CDS.2849

2. Pyridoxine biosynthesis glutamine amidotransferase, EC 2.4.2.-
   Glyceraldehyde 3-phosphate + L-glutamine + D-ribulose 5-phosphate(2-) → L-glutamate + 3 Water + proton + hydrogenphosphate + Pyridoxal 5-phosphate  (cytoplasm)

3. O-Phospho-4-hydroxy-L-threonine:2-oxoglutarate aminotransferase, EC 2.6.1.52
   L-glutamate + 2-Oxo-3-hydroxy-4-phosphobutanoate ⇌ 2-Oxoglutarate + O-Phospho-4-hydroxy-L-threonine  (cytoplasm)
   Genes: ERR1022436.contigs.RAST.CDS.1563

4. 4-Hydroxy-L-threonine synthase, EC 4.2.3.1
   Water + O-Phospho-4-hydroxy-L-threonine → 4-Hydroxy-L-threonine + hydrogenphosphate  (cytoplasm)
   Genes: ERR1022436.contigs.RAST.CDS.3017

5. Pyridoxamine Kinase, EC 2.7.1.35
   ATP + Pyridoxamine → ADP + proton + Pyridoxamine 5-phosphate  (cytoplasm)
   Genes: ERR1022436.contigs.RAST.CDS.1943

6. Pyridoxal Kinase, EC 2.7.1.35
   ATP + Pyridoxal → ADP + proton + Pyridoxal 5-phosphate  (cytoplasm)
   Genes: ERR1022436.contigs.RAST.CDS.1943

7. Pyridoxine Kinase, EC 2.7.1.35
   ATP + Pyridoxine → ADP + proton + Pyridoxine 5-phosphate  (cytoplasm)
   Genes: ERR1022436.contigs.RAST.CDS.1943

Genes: ERR1022436.contigs.RAST.CDS.3017, ERR1022436.contigs.RAST.CDS.2849, ERR1022436.contigs.RAST.CDS.1563, ERR1022436.contigs.RAST.CDS.1943